Riboflavin biosynthesis in Hydrogenovibrio thermophilus

Class: Cofactor biosynthesis. Proteins placed by automatic annotation (unreviewed entries).

Sub-pathway: 2-hydroxy-3-oxobutyl phosphate from D-ribulose 5-phosphate
Step 1 of 1: 3,4-dihydroxy-2-butanone-4-phosphate synthase (EC 4.1.99.12). Genes: ribB (EPV75_07585, A0A410H3Q4)
  D-ribulose 5-phosphate = (2S)-2-hydroxy-3-oxobutyl phosphate + formate + H(+) [RHEA:18457]

Sub-pathway: 5-amino-6-(D-ribitylamino)uracil from GTP
Step 2 of 4: diaminohydroxyphosphoribosylaminopyrimidine deaminase (EC 3.5.4.26); 5-amino-6-(5-phosphoribosylamino)uracil reductase (EC 1.1.1.193). Genes: ribD (EPV75_07595, A0A410H6C0)
  2,5-diamino-6-hydroxy-4-(5-phosphoribosylamino)-pyrimidine + H2O + H(+) = 5-amino-6-(5-phospho-D-ribosylamino)uracil + NH4(+) [RHEA:21868]
  5-amino-6-(5-phospho-D-ribitylamino)uracil + NADP(+) = 5-amino-6-(5-phospho-D-ribosylamino)uracil + NADPH + H(+) [RHEA:17845]

Sub-pathway: riboflavin from 2-hydroxy-3-oxobutyl phosphate and 5-amino-6-(D-ribitylamino)uracil
Step 1 of 2: 6,7-dimethyl-8-ribityllumazine synthase (EC 2.5.1.78). Genes: ribH (EPV75_07580, A0A410H3N6)
  (2S)-2-hydroxy-3-oxobutyl phosphate + 5-amino-6-(D-ribitylamino)uracil = 6,7-dimethyl-8-(1-D-ribityl)lumazine + phosphate + 2 H2O + H(+) [RHEA:26152]
